Organism: Callithrix jacchus

Ligands in cell-cell communication lists:
1. MRC1: listed by ConnectomeDB2025; inferred from the human pair; PMID 10575006
2. SELPLG: listed by ConnectomeDB2025; inferred from the human pair; PMID 11238599
3. SPN: listed by ConnectomeDB2025; inferred from the human pair; PMID 11238599

Receptor: SIGLEC1